pyruvate fermentation to isobutanol (engineered) in Candidatus Alloclostridium intestinigallinarum
Subsystem of Alloclostridium_intestinigallinarum_corn_gapFilled_adapted (ParkinsonLab/Chicken_microbiome), a genome-scale metabolic model of Candidatus Alloclostridium intestinigallinarum. It holds 20 reactions and 5 genes.

1. Glycerol:NAD+ oxidoreductase (rxn00763_c0), EC 1.1.1.21, 1.1.1.139
   NAD + Glycerol ⇌ H+ + NADH + D-Glyceraldehyde  (cytosol)
   Genes: k141_485_1109_1921 or k141_87_3033_2014

2. Propane-1,3-diol:NAD+ 1-oxidoreductase (rxn01710_c0), EC 1.1.1.202
   H+ + NADH + Propanal ⇌ NAD + Optal  (cytosol)
   Genes: k141_473_1576_344 or k141_87_3033_2014

3. (R)-2,3-Dihydroxy-3-methylbutanoate:NADP+ oxidoreductase (isomerizing) (rxn15466_c0), EC 1.1.1.86, 1.1.1.89
   NADP + (2R)-2,3-dihydroxy-3-methylbutanoate ⇌ H+ + NADPH + (2S)-2-hydroxy-2-methyl-3-oxobutanoate  (cytosol)
   Genes: k141_1447_1122_130

4. (S)-2-Acetolactate pyruvate-lyase (carboxylating) (rxn15491_c0), EC 2.2.1.6, 4.1.3.18
   TPP + (2S)-2-hydroxy-2-methyl-3-oxobutanoate ⇌ Pyruvate + 2-Hydroxyethyl-ThPP  (cytosol)
   Genes: k141_1447_3137_1536

5. pyruvate:pyruvate acetaldehydetransferase (decarboxylating) (rxn00003_c0), EC 2.2.1.6, 4.1.3.18
   2 Pyruvate + H+ → CO2 + ALCTT  (cytosol)
   Genes: k141_1447_3137_1536

6. 2-Acetolactate pyruvate-lyase (carboxylating) (rxn02185_c0), EC 2.2.1.6, 4.1.3.18
   ALCTT + TPP ⇌ Pyruvate + 2-Hydroxyethyl-ThPP  (cytosol)
   Genes: k141_1447_3137_1536

7. pyruvate:thiamin diphosphate acetaldehydetransferase (decarboxylating) (rxn00011_c0), EC 2.2.1.6, 4.1.3.18
   Pyruvate + H+ + TPP → CO2 + 2-Hydroxyethyl-ThPP  (cytosol)
   Genes: k141_1447_3137_1536

8. (S)-2-Aceto-2-hydroxybutanoate pyruvate-lyase (carboxylating) (rxn03194_c0), EC 2.2.1.6, 4.1.3.18
   2-Hydroxyethyl-ThPP + 2-Oxobutyrate ⇌ TPP + 2-Aceto-2-hydroxybutanoate  (cytosol)
   Genes: k141_1447_3137_1536

9. (S)-2-Aceto-2-hydroxybutanoate:NADP+ oxidoreductase (isomerizing) (rxn03436_c0), EC 1.1.1.86, 1.1.1.89
   2-Aceto-2-hydroxybutanoate ⇌ (R)-3-Hydroxy-3-methyl-2-oxopentanoate  (cytosol)
   Genes: k141_1447_1122_130

10. (R)-2,3-Dihydroxy-3-methylpentanoate:NADP+ oxidoreductase (isomerizing) (rxn03435_c0), EC 1.1.1.86, 1.1.1.89
   NADP + 2,3-Dihydroxy-3-methylvalerate ⇌ H+ + NADPH + (R)-3-Hydroxy-3-methyl-2-oxopentanoate  (cytosol)
   Genes: k141_1447_1122_130

11. ketol-acid reductoisomerase (2-Acetolactate) (rxn08764_c0), EC 1.1.1.86, 1.1.1.89
   H+ + NADPH + 2-Aceto-2-hydroxybutanoate ⇌ NADP + 2,3-Dihydroxy-3-methylvalerate  (cytosol)
   Genes: k141_1447_1122_130

12. (R)-2,3-Dihydroxy-3-methylpentanoate hydro-lyase (rxn03437_c0), EC 4.2.1.9
   2,3-Dihydroxy-3-methylvalerate → H2O + 3MOP  (cytosol)

13. dihydroxy-acid dehydratase (2,3-dihydroxy-3-methylpentanoate) (rxn09889_c0), EC 4.2.1.9
   2,3-Dihydroxy-3-methylvalerate → H2O + (R)-2-Oxo-3-methylpentanoate  (cytosol)

14. pyruvate:2-oxobutanoate acetaldehydetransferase (decarboxylating) (rxn08043_c0), EC 2.2.1.6, 4.1.3.18
   Pyruvate + H+ + 2-Oxobutyrate → CO2 + 2-Aceto-2-hydroxybutanoate  (cytosol)
   Genes: k141_1447_3137_1536

15. pyruvate:pyruvate acetaldehydetransferase (decarboxylating) (rxn15021_c0), EC 2.2.1.6, 4.1.3.18
   2 Pyruvate + H+ → CO2 + (2S)-2-hydroxy-2-methyl-3-oxobutanoate  (cytosol)
   Genes: k141_1447_3137_1536

16. (S)-2-Acetolactate methylmutase (rxn15511_c0), EC 1.1.1.86, 1.1.1.89
   (2S)-2-hydroxy-2-methyl-3-oxobutanoate ⇌ 2-Oxo-3-hydroxyisovalerate  (cytosol)
   Genes: k141_1447_1122_130

17. (R)-2,3-Dihydroxy-3-methylbutanoate:NADP+ oxidoreductase (isomerizing) (rxn03068_c0), EC 1.1.1.86, 1.1.1.89
   NADP + 2,3-Dihydroxy-isovalerate ⇌ H+ + NADPH + 2-Oxo-3-hydroxyisovalerate  (cytosol)
   Genes: k141_1447_1122_130

18. 2,3-Dihydroxy-3-methylbutanoate:NADP+ oxidoreductase (isomerizing) (rxn02186_c0), EC 1.1.1.86, 1.1.1.89
   ALCTT + H+ + NADPH → NADP + 2,3-Dihydroxy-isovalerate  (cytosol)
   Genes: k141_1447_1122_130

19. 2,3-Dihydroxy-3-methylbutanoate hydro-lyase (rxn00898_c0), EC 4.2.1.9
   2,3-Dihydroxy-isovalerate → H2O + 3-Methyl-2-oxobutanoate  (cytosol)

20. (R)-2,3-Dihydroxy-3-methylbutanoate hydro-lyase (rxn15467_c0), EC 4.2.1.9
   (2R)-2,3-dihydroxy-3-methylbutanoate → H2O + 3-Methyl-2-oxobutanoate  (cytosol)